Pathway: Starch and sucrose metabolism - Thiothrix lacustris
KEGG pathway tlc00500
Organism: Thiothrix lacustris (Prokaryotes > Bacteria > other Gammaproteobacteria > Thiothrix)
Derived from the reference map by orthology, which does not show that the pathway is active here.
Class: Metabolism > Carbohydrate metabolism

Glycogen biosynthesis, glucose-1P => glycogen/starch (module M00854, complete in this genome)
1. D-Glucose 1-phosphate => UDP-glucose. UTP + D-Glucose 1-phosphate <=> Diphosphate + UDP-glucose (R00289, EC 2.7.7.9). Catalysed by UTP--glucose-1-phosphate uridylyltransferase: galU (RCF98_01475); UTP---glucose-1-phosphate uridylyltransferase: RCF98_03665.
2. UDP-glucose => Amylose. Reaction R00292. No gene is listed for this step.
3. From the substrate of step 1: D-Glucose 1-phosphate => ADP-glucose. ATP + D-Glucose 1-phosphate <=> Diphosphate + ADP-glucose (R00948, EC 2.7.7.27). Catalysed by glucose-1-phosphate adenylyltransferase: glgC (RCF98_02210), glgC (RCF98_08990).
4. ADP-glucose => Amylose. ADP-glucose + Amylose <=> ADP + Amylose (R02421, EC 2.4.1.21). Catalysed by starch synthase: glgA (RCF98_08970).
5. Amylose <=> Starch (R02110, EC 2.4.1.18). Catalysed by 1,4-alpha-glucan branching enzyme: glgB (RCF98_08975).

Glycogen degradation, glycogen => glucose-6P (module M00855, partly present)
1. Starch => D-Glucose 1-phosphate. Starch + Orthophosphate <=> Amylose + D-Glucose 1-phosphate (R02111, EC 2.4.1.1). Catalysed by glycogen phosphorylase: RCF98_08965; 4-alpha-glucanotransferase: malQ (RCF98_08980).
2. D-Glucose 1-phosphate <=> D-Glucose 6-phosphate (R08639, EC 5.4.2.2). Catalysed by phosphoglucomutase: RCF98_02155; phosphomannomutase / phosphoglucomutase: RCF98_01140.

Further reactions
  Starch => Maltodextrin. Starch + n H2O <=> (n+1) Maltodextrin (R11261, EC 3.2.1.68). Catalysed by isoamylase: glgX (RCF98_13310).
  D-Glucose => D-Glucose 6-phosphate. ATP + D-Glucose <=> ADP + D-Glucose 6-phosphate (R00299, EC 2.7.1.2). Catalysed by glucokinase: glk (RCF98_13315).
  D-Glucose 6-phosphate <=> D-Fructose 6-phosphate (R00771, EC 5.3.1.9). Catalysed by glucose-6-phosphate isomerase: pgi (RCF98_08995).
  Cellulose => Cellodextrin. Cellulose + H2O <=> Cellulose + Cellodextrin (R11307, EC 3.2.1.4). Catalysed by endoglucanase: RCF98_17240.
  Cellodextrin <=> Cellobiose (R11308, EC 3.2.1.4). Catalysed by endoglucanase: RCF98_17240.
  Maltose => D-Glucose + Amylose. Amylose + n D-Glucose <=> n Maltose (R05196, EC 2.4.1.25). Catalysed by 4-alpha-glucanotransferase: malQ.
  UDP-glucose => Sucrose 6'-phosphate. UDP-glucose + D-Fructose 6-phosphate <=> UDP + Sucrose 6'-phosphate (R00766, EC 2.4.1.14). Catalysed by sucrose-phosphate synthase: RCF98_05760.
  D-Fructose => D-Fructose 6-phosphate. ATP + D-Fructose <=> ADP + D-Fructose 6-phosphate (R00760, EC 2.7.1.4). Catalysed by fructokinase: RCF98_05775, RCF98_06485.
  Sucrose => D-Fructose + Amylose. Sucrose + Amylose <=> D-Fructose + Amylose (R01823, EC 2.4.1.4). Catalysed by amylosucrase: RCF98_05930.

Modules complete in this genome
  Glycogen biosynthesis, glucose-1P => glycogen/starch (M00854)
